Organism: Ammoniphilus oxalaticus. Proteins placed by automatic annotation (unreviewed entries).

Sub-pathway: D-glyceraldehyde 3-phosphate and acetaldehyde from 2-deoxy-alpha-D-ribose 1-phosphate
Step 2 of 2: deoxyribose-phosphate aldolase (EC 4.1.2.4). Genes: deoC (BEP19_06115, A0A419SL82)
  2-deoxy-D-ribose 5-phosphate = D-glyceraldehyde 3-phosphate + acetaldehyde [RHEA:12821]

Pathway: 2-deoxy-D-ribose 1-phosphate degradation (carbohydrate degradation) in Ammoniphilus oxalaticus.
